IMP biosynthesis via de novo pathway in Salinibacterium amurskyense

Class: Purine metabolism. Proteins placed by automatic annotation (unreviewed entries).

Sub-pathway: IMP from 5-formamido-1-(5-phospho-D-ribosyl)imidazole-4-carboxamide
Step 1 of 1: IMP cyclohydrolase (EC 3.5.4.10); phosphoribosylaminoimidazolecarboxamide formyltransferase (EC 2.1.2.3). Genes: purH (CLV85_0793, A0A2M9D7C0)
  IMP + H2O = 5-formamido-1-(5-phospho-D-ribosyl)imidazole-4-carboxamide [RHEA:18445]
  (6R)-10-formyltetrahydrofolate + 5-amino-1-(5-phospho-beta-D-ribosyl)imidazole-4-carboxamide = 5-formamido-1-(5-phospho-D-ribosyl)imidazole-4-carboxamide + (6S)-5,6,7,8-tetrahydrofolate [RHEA:22192]

Sub-pathway: N(1)-(5-phospho-D-ribosyl)glycinamide from 5-phospho-alpha-D-ribose 1-diphosphate
Step 1 of 2: amidophosphoribosyltransferase (EC 2.4.2.14). Genes: purF (CLV85_0513, A0A2M9D6L8)
  5-phospho-beta-D-ribosylamine + L-glutamate + diphosphate = 5-phospho-alpha-D-ribose 1-diphosphate + L-glutamine + H2O [RHEA:14905]
Step 2 of 2: phosphoribosylamine--glycine ligase (EC 6.3.4.13). Genes: purD (CLV85_0510, A0A2M9D6S6)
  5-phospho-beta-D-ribosylamine + glycine + ATP = N(1)-(5-phospho-beta-D-ribosyl)glycinamide + ADP + phosphate + H(+) [RHEA:17453]

Sub-pathway: N(2)-formyl-N(1)-(5-phospho-D-ribosyl)glycinamide from N(1)-(5-phospho-D-ribosyl)glycinamide (10-formyl THF route)
Step 1 of 1: phosphoribosylglycinamide formyltransferase 1 (EC 2.1.2.2). Genes: purN (CLV85_0792, A0A2M9D7D1)
  N(1)-(5-phospho-beta-D-ribosyl)glycinamide + (6R)-10-formyltetrahydrofolate = N(2)-formyl-N(1)-(5-phospho-beta-D-ribosyl)glycinamide + (6S)-5,6,7,8-tetrahydrofolate + H(+) [RHEA:15053]

Sub-pathway: 5-amino-1-(5-phospho-D-ribosyl)imidazole from N(2)-formyl-N(1)-(5-phospho-D-ribosyl)glycinamide
Step 1 of 2: phosphoribosylformylglycinamidine synthase (EC 6.3.5.3). Genes: purL (CLV85_0447, A0A2M9D6D8), purS (CLV85_0468, A0A2M9D6E6)
  N(2)-formyl-N(1)-(5-phospho-beta-D-ribosyl)glycinamide + L-glutamine + ATP + H2O = 2-formamido-N(1)-(5-O-phospho-beta-D-ribosyl)acetamidine + L-glutamate + ADP + phosphate + H(+) [RHEA:17129]
Step 1 of 2: phosphoribosylformylglycinamidine synthase (EC 6.3.5.3); glutaminase (EC 3.5.1.2). Genes: purQ (CLV85_0467, A0A2M9D6F9)
  N(2)-formyl-N(1)-(5-phospho-beta-D-ribosyl)glycinamide + L-glutamine + ATP + H2O = 2-formamido-N(1)-(5-O-phospho-beta-D-ribosyl)acetamidine + L-glutamate + ADP + phosphate + H(+) [RHEA:17129]
  L-glutamine + H2O = L-glutamate + NH4(+) [RHEA:15889]
Step 2 of 2: phosphoribosylformylglycinamidine cyclo-ligase (EC 6.3.3.1). Genes: purM (CLV85_0514, A0A2M9D6L5)
  2-formamido-N(1)-(5-O-phospho-beta-D-ribosyl)acetamidine + ATP = 5-amino-1-(5-phospho-beta-D-ribosyl)imidazole + ADP + phosphate + H(+) [RHEA:23032]

Sub-pathway: 5-amino-1-(5-phospho-D-ribosyl)imidazole-4-carboxylate from 5-amino-1-(5-phospho-D-ribosyl)imidazole (N5-CAIR route)
Step 1 of 2: 5-(carboxyamino)imidazole ribonucleotide synthase (EC 6.3.4.18). Genes: purK (CLV85_0964, A0A2M9D7Y6)
  5-amino-1-(5-phospho-beta-D-ribosyl)imidazole + hydrogencarbonate + ATP = 5-carboxyamino-1-(5-phospho-D-ribosyl)imidazole + ADP + phosphate + 2 H(+) [RHEA:19317]
Step 2 of 2: 5-(carboxyamino)imidazole ribonucleotide mutase (EC 5.4.99.18). Genes: purE (CLV85_0965, A0A2M9D8G7)
  5-carboxyamino-1-(5-phospho-D-ribosyl)imidazole + H(+) = 5-amino-1-(5-phospho-D-ribosyl)imidazole-4-carboxylate [RHEA:13193]

Sub-pathway: 5-amino-1-(5-phospho-D-ribosyl)imidazole-4-carboxamide from 5-amino-1-(5-phospho-D-ribosyl)imidazole-4-carboxylate
Step 1 of 2: phosphoribosylaminoimidazolesuccinocarboxamide synthase (EC 6.3.2.6). Genes: purC (CLV85_0509, A0A2M9D6I1)
  5-amino-1-(5-phospho-D-ribosyl)imidazole-4-carboxylate + L-aspartate + ATP = (2S)-2-[5-amino-1-(5-phospho-beta-D-ribosyl)imidazole-4-carboxamido]succinate + ADP + phosphate + 2 H(+) [RHEA:22628]

Sub-pathway: formate from 10-formyl-5,6,7,8-tetrahydrofolate
Step 1 of 1: formyltetrahydrofolate deformylase (EC 3.5.1.10). Genes: purU (CLV85_0817, A0A2M9D7J7)
  (6R)-10-formyltetrahydrofolate + H2O = (6S)-5,6,7,8-tetrahydrofolate + formate + H(+) [RHEA:19833]
